Carbohydrate-active enzymes of one genome, by CAZy family (locus or protein name [GenBank protein]).
Glycoside Hydrolases (GH) in 27 proteins; GlycosylTransferases (GT) in 20 proteins; Carbohydrate Esterases (CE) in 2 proteins; Carbohydrate-Binding Modules (CBM) in 5 proteins

GH1
  SMUFR_0857 (BglA) [AJD55328.1]
  SMUFR_0962 (BglA) [AJD55433.1]
  SMUFR_1293 [AJD55764.1]
  SMUFR_1390 [AJD55861.1]
GH8
  SMUFR_1245 [AJD55716.1]
GH13
  SMUFR_0769 [AJD55242.1]
  SMUFR_0771 (DexB) [AJD55244.1]
  SMUFR_1380 [AJD55851.1]
  SMUFR_1773 (TreC) [AJD56237.1]
GH23
  SMUFR_0943 (fragment) [AJD55414.1]
GH25
  SMUFR_0601 [AJD55074.1]
  SMUFR_0617 (AcM) [AJD55090.1]
GH31
  SMUFR_0085 [AJD54561.1]
GH32
  SMUFR_0066 (SacC) [AJD54542.1]
  SMUFR_1605 (SacA) [AJD56070.1]
GH36
  SMUFR_0765 (GalA) [AJD55238.1]
GH66
  SMUFR_1776 (DexA) [AJD56240.1]
GH68
  SMUFR_1765 (SacB) [AJD56229.1]
GH70
  SMUFR_0792 [AJD55265.1]
  SMUFR_0875 [AJD55346.1]
  SMUFR_0876 [AJD55347.1]
GH73
  SMUFR_0064 [AJD54540.1]
GH77
  SMUFR_1358 [AJD55829.1]
GHnc
  SMUFR_1860 [AJD56324.1]
GT1
  SMUFR_1575 [AJD56040.1]
GT2
  SMUFR_1246 [AJD55717.1]
  SMUFR_0719 (RgpE) [AJD55192.1]
  SMUFR_0723 (RgpI) [AJD55196.1]
  SMUFR_0724 [AJD55197.1]
  SMUFR_1795 [AJD56259.1]
  SMUFR_0716 (RgpB) (fragment) [AJD55189.1]
GT4
  SMUFR_0715 (RgpA) [AJD55188.1]
  SMUFR_1378 [AJD55849.1]
  SMUFR_1379 [AJD55850.1]
GT5
  SMUFR_1334 [AJD55805.1]
GT8
  SMUFR_0905 [AJD55376.1]
GT28
  SMUFR_0474 (MurG) [AJD54949.1]
GT35
  SMUFR_1333 [AJD55804.1]
  SMUFR_1357 [AJD55828.1]
GT51
  SMUFR_0401 (MrcA) [AJD54876.1]
  SMUFR_1690 (Pbp2A) [AJD56155.1]
  SMUFR_1728 (PbP) [AJD56193.1]
GT119
  SMUFR_0621 (FtsW) [AJD55094.1]
  SMUFR_1120 [AJD55591.1]
CE4
  SMUFR_0538 [AJD55011.1]
CE9
  SMUFR_0374 (NagA) [AJD54849.1]
CBM48+GH13
  SMUFR_1337 [AJD55808.1]
  SMUFR_1338 [AJD55809.1]
CBM50
  SMUFR_0313 [AJD54788.1]
  SMUFR_1861 [AJD56325.1]
CBM66+GH32+CBM66
  SMUFR_0065 [AJD54541.1]

The entry described above is Streptococcus mutans UA159-FR.